A KEGG organism pathway
Organism: Terribacillus sp. DMT04 (Prokaryotes > Bacteria > Bacilli > Terribacillus)
The steps and any description are KEGG's general ones. This genome's genes are matched to them by orthology.

[Genes]
- fliE (KS242_07975): flagellar hook-basal body complex protein FliE [K02408]
- fliF (KS242_07980): flagellar M-ring protein FliF [K02409]
- fliG (KS242_07985): flagellar motor switch protein FliG [K02410]
- fliH (KS242_07990): flagellar assembly protein FliH [K02411]
- fliI (KS242_07995): flagellar protein export ATPase FliI [K02412; EC 7.4.2.8]
- fliJ (KS242_08000): flagellar export protein FliJ [K02413]
- KS242_08010: flagellar hook-length control protein FliK [K02414]
- fliL (KS242_08030): flagellar basal body-associated protein FliL [K02415]
- fliM (KS242_08035): flagellar motor switch protein FliM [K02416]
- fliY (KS242_08040): flagellar motor switch phosphatase FliY [K02417]
- KS242_08050: flagellar biosynthetic protein FliO [K02418]
- fliP (KS242_08055): flagellar type III secretion system pore protein FliP [K02419]
- fliQ (KS242_08060): flagellar biosynthesis protein FliQ [K02420]
- fliR (KS242_08065): flagellar type III secretion system protein FliR [K02421]
- flhB (KS242_08070): flagellar biosynthesis protein FlhB [K02401]
- flgB (KS242_07965): flagellar basal body rod protein FlgB [K02387]
- flgC (KS242_07970): flagellar basal body rod protein FlgC [K02388]
- flgD (KS242_08015): flagellar hook assembly protein FlgD [K02389]
- KS242_08020: flagellar hook-basal body complex protein [K02390]
- KS242_14220: flagellar hook-basal body protein [K02391]
- KS242_14215: flagellar hook-basal body protein [K02392]
- flgK (KS242_13285): flagellar hook-associated protein FlgK [K02396]
- flgL (KS242_13280): flagellar hook-associated protein FlgL [K02397]
- KS242_13260: flagellin [K02406]
- KS242_13195: flagellar hook-associated protein 2 [K02407]
- fliS (KS242_13190): flagellar export chaperone FliS [K02422]
- KS242_13185: flagellar protein FliT [K02423]
- motA (KS242_15110): flagellar motor stator protein MotA [K02556]
- motB (KS242_15105): flagellar motor protein MotB [K02557]
- flgM (KS242_13295): flagellar biosynthesis anti-sigma factor FlgM [K02398]
- KS242_04445: transporter substrate-binding domain-containing protein [K02424]
- KS242_04450: transporter substrate-binding domain-containing protein [K02424]
- KS242_15485: amino acid ABC transporter substrate-binding protein [K02424]
- rpoD (KS242_10455): RNA polymerase sigma factor RpoD [K03086]
- KS242_08115: FliA/WhiG family RNA polymerase sigma factor [K02405]

Name of this pathway: Flagellar assembly - Terribacillus sp. DMT04
KEGG pathway taid02040
Class: Cellular Processes > Cell motility
